# Oxidative phosphorylation - Thalassobellus suaedae
KEGG pathway tsx00190
Organism: Thalassobellus suaedae (Prokaryotes > Bacteria > Bacteroidota > Thalassobellus)
Projected from a reference pathway through KEGG orthologs, so not all of it need apply to this organism.
Only part of this genome's gene assignments is listed here.
Class: Metabolism > Energy metabolism

Reactions:
- Succinate + Quinone => Fumarate + Hydroquinone. Quinone + Succinate <=> Hydroquinone + Fumarate (R02164, EC 1.3.5.1). Catalysed by succinate dehydrogenase flavoprotein subunit: RHP49_05700; succinate dehydrogenase iron-sulfur subunit: RHP49_05695.

Other genes on the map:
- ppk1 (RHP49_16015): (GenBank) polyphosphate kinase 1 [K00937; EC 2.7.4.1]
- atpB (RHP49_06760): F-type H+-transporting ATPase subunit a [K02108]
- RHP49_06750: F0F1 ATP synthase subunit B [K02109]
- atpE (RHP49_06755): F-type H+-transporting ATPase subunit c [K02110]
- atpA (RHP49_06740): (GenBank) F0F1 ATP synthase subunit alpha [K02111; EC 7.1.2.2, 7.2.2.1]
- atpD (RHP49_06010): (GenBank) F0F1 ATP synthase subunit beta [K02112; EC 7.1.2.2, 7.2.2.1]
- atpH (RHP49_06745): F-type H+-transporting ATPase subunit delta [K02113]
- atpG (RHP49_06735): F-type H+-transporting ATPase subunit gamma [K02115]
- cyoE (RHP49_08810): (GenBank) heme o synthase [K02257; EC 2.5.1.141]
- RHP49_01230: COX15/CtaA family protein [K02259; EC 1.17.99.9]
- RHP49_08710: cbb3-type cytochrome c oxidase subunit I [K02274; EC 7.1.1.9]
- RHP49_08705: cytochrome c oxidase subunit II [K02275; EC 7.1.1.9]
- RHP49_08815: cytochrome c oxidase subunit 3 [K02276; EC 7.1.1.9]
- RHP49_08820: cytochrome c oxidase subunit 3 [K02276; EC 7.1.1.9]
- RHP49_14290: NAD(P)/FAD-dependent oxidoreductase [K03885; EC 1.6.5.9]
- ccoN (RHP49_03035): (GenBank) cytochrome-c oxidase, cbb3-type subunit I [K15862; EC 7.1.1.9]
- ppk2 (RHP49_09990): (GenBank) polyphosphate kinase 2 [K22468; EC 2.7.4.34]

Modules complete in this genome:
- Cytochrome c oxidase, cbb3-type (M00156)
- Cytochrome c oxidase, prokaryotes (M00155)
- F-type ATPase, prokaryotes and chloroplasts (M00157)
